Betaine biosynthesis via choline pathway in Marinibacterium profundimaris

Class: Amine and polyamine biosynthesis. Proteins placed by automatic annotation (unreviewed entries).

Sub-pathway: betaine aldehyde from choline (cytochrome c reductase route)
Step 1 of 1: choline dehydrogenase (EC 1.1.99.1). Genes: ATO3_15055 (A0A225NL07)
  choline + A = betaine aldehyde + AH2 [RHEA:17433]

Not placed at a step:
Other members. Genes: betI (ATO3_15045, A0A225NH55)
